L-lysine biosynthesis via DAP pathway in Rhodoferax antarcticus ANT.BR

Class: Amino-acid biosynthesis. Proteins placed by automatic annotation (unreviewed entries).

Sub-pathway: (S)-tetrahydrodipicolinate from L-aspartate
Step 1 of 4: aspartate kinase (EC 2.7.2.4). Genes: BLL52_3577 (A0A1Q8Y9Q2)
  L-aspartate + ATP = 4-phospho-L-aspartate + ADP [RHEA:23776]
Step 2 of 4: aspartate-semialdehyde dehydrogenase (EC 1.2.1.11). Genes: BLL52_2191 (A0A1Q8YD80)
  L-aspartate 4-semialdehyde + phosphate + NADP(+) = 4-phospho-L-aspartate + NADPH + H(+) [RHEA:24284]
Step 3 of 4: 4-hydroxy-tetrahydrodipicolinate synthase (EC 4.3.3.7). Genes: dapA (BLL52_3545, A0A1Q8YBF3)
  L-aspartate 4-semialdehyde + pyruvate = (2S,4S)-4-hydroxy-2,3,4,5-tetrahydrodipicolinate + H2O + H(+) [RHEA:34171]
Step 4 of 4: 4-hydroxy-tetrahydrodipicolinate reductase (EC 1.17.1.8). Genes: dapB (BLL52_0695, A0A1Q8YJG4)
  (S)-2,3,4,5-tetrahydrodipicolinate + NADP(+) + H2O = (2S,4S)-4-hydroxy-2,3,4,5-tetrahydrodipicolinate + NADPH + H(+) [RHEA:35331]
  (S)-2,3,4,5-tetrahydrodipicolinate + NAD(+) + H2O = (2S,4S)-4-hydroxy-2,3,4,5-tetrahydrodipicolinate + NADH + H(+) [RHEA:35323]

Sub-pathway: DL-2,6-diaminopimelate from LL-2,6-diaminopimelate
Step 1 of 1: diaminopimelate epimerase (EC 5.1.1.7). Genes: dapF (BLL52_0552, A0A1Q8YJN1)
  (2S,6S)-2,6-diaminopimelate = meso-2,6-diaminopimelate [RHEA:15393]

Sub-pathway: L-lysine from DL-2,6-diaminopimelate
Step 1 of 1: diaminopimelate decarboxylase (EC 4.1.1.20). Genes: lysA (BLL52_2249, A0A1Q8YDP4)
  meso-2,6-diaminopimelate + H(+) = L-lysine + CO2 [RHEA:15101]
